Glycolysis in Klebsormidium nitens

Class: Carbohydrate degradation. Proteins placed by automatic annotation (unreviewed entries).

Sub-pathway: D-glyceraldehyde 3-phosphate and glycerone phosphate from D-glucose
Step 1 of 4: hexokinase (EC 2.7.1.1). Genes: KFL_000850350 (A0A1Y1HWQ6)
  a D-hexose + ATP = a D-hexose 6-phosphate + ADP + H(+) [RHEA:22740]
  D-fructose + ATP = D-fructose 6-phosphate + ADP + H(+) [RHEA:16125]
Step 2 of 4: glucose-6-phosphate isomerase (EC 5.3.1.9). Genes: pgi (KFL_006330030, A0A1Y1INL5)
  alpha-D-glucose 6-phosphate = beta-D-fructose 6-phosphate [RHEA:11816]
Step 3 of 4: diphosphate--fructose-6-phosphate 1-phosphotransferase (EC 2.7.1.90). Genes: PFP-BETA (KFL_004790080, A0A1Y1IDH3)
  beta-D-fructose 6-phosphate + diphosphate = beta-D-fructose 1,6-bisphosphate + phosphate + H(+) [RHEA:13613]
Step 3 of 4: 6-phosphofructokinase (EC 2.7.1.11). Genes: PFK (KFL_000640280, A0A1Y1HV60), PFK (KFL_006510020, A0A1Y1IQV5)
  beta-D-fructose 6-phosphate + ATP = beta-D-fructose 1,6-bisphosphate + ADP + H(+) [RHEA:16109]
Step 4 of 4: fructose-bisphosphate aldolase (EC 4.1.2.13). Genes: KFL_000130290 (A0A1Y1HPE1), KFL_000170240 (A0A1Y1HS79), KFL_001750130 (A0A1Y1I5T2), KFL_004030050 (A0A1Y1IAZ2)
  beta-D-fructose 1,6-bisphosphate = D-glyceraldehyde 3-phosphate + dihydroxyacetone phosphate [RHEA:14729]

Sub-pathway: pyruvate from D-glyceraldehyde 3-phosphate
Step 3 of 5: phosphoglycerate mutase (2,3-diphosphoglycerate-dependent) (EC 5.4.2.11); phosphoglycerate mutase (2,3-diphosphoglycerate-independent) (EC 5.4.2.12). Genes: KFL_000390330 (A0A1Y1HMK3)
  (2R)-2-phosphoglycerate = (2R)-3-phosphoglycerate [RHEA:15901]
Step 5 of 5: pyruvate kinase (EC 2.7.1.40). Genes: KFL_000290110 (A0A1Y1HNP4), KFL_001160240 (A0A1Y1HVC7), KFL_002170040 (A0A1Y1I256), KFL_003660210 (A0A1Y1IDZ1), KFL_004040170 (A0A1Y1IHE7)
  pyruvate + ATP = phosphoenolpyruvate + ADP + H(+) [RHEA:18157]

Not placed at a step:
Other members. Genes: KFL_000400090 (A0A1Y1HTL3), KFL_000620050 (A0A1Y1HUX1), KFL_003050070 (A0A1Y1I6W3), KFL_003800040 (A0A1Y1II55)
